Organism: Tepidimonas thermarum. Proteins placed by automatic annotation (unreviewed entries).

Member: anhydro-N-acetylmuramic acid kinase (EC 2.7.1.170). Genes: anmK (Tther_00188, A0A554X886)
  1,6-anhydro-N-acetyl-beta-muramate + ATP + H2O = N-acetyl-D-muramate 6-phosphate + ADP + H(+) [RHEA:24952]

Pathway: 1,6-anhydro-N-acetylmuramate degradation (amino-sugar metabolism) in Tepidimonas thermarum.
